# Other glycan degradation - Leptidea sinapis (Wood White)
KEGG pathway lsin00511
Organism: Leptidea sinapis (Wood White) (Eukaryotes > Animals > Insects > Lepidoptera)
Genes are placed on KEGG's reference pathway by orthology. The organism may not use every step.
Class: Metabolism > Glycan biosynthesis and metabolism

[Genes]
  Hexo1 (126971773): chitooligosaccharidolytic beta-N-acetylglucosaminidase isoform X1 [K12373; EC 3.2.1.52]
  Hexo2 (126972445): chitooligosaccharidolytic beta-N-acetylglucosaminidase [K12373; EC 3.2.1.52]
  126977952: beta-hexosaminidase subunit beta-like [K12373; EC 3.2.1.52]
  126978258: hexosaminidase D-like [K14459; EC 3.2.1.52]
  126979323: hexosaminidase D-like [K14459; EC 3.2.1.52]
  126973004: probable beta-hexosaminidase fdl [K20730; EC 3.2.1.52]
  FDL (126977939): probable beta-hexosaminidase fdl [K20730; EC 3.2.1.52]
  126977943: probable beta-hexosaminidase fdl [K20730; EC 3.2.1.52]
  alpha-Man-IIb (126978385): alpha-mannosidase 2 isoform X1 [K01191; EC 3.2.1.24]
  126978887: alpha-mannosidase 2-like [K01191; EC 3.2.1.24]
  126974461: lysosomal alpha-mannosidase-like [K12311; EC 3.2.1.24]
  126974698: lysosomal alpha-mannosidase-like isoform X1 [K12311; EC 3.2.1.24]
  beta-Man (126972329): beta-mannosidase [K01192; EC 3.2.1.25]
  ENGase (126969638): cytosolic endo-beta-N-acetylglucosaminidase [K01227; EC 3.2.1.96]
  Fuca (126966509): tissue alpha-L-fucosidase [K01206; EC 3.2.1.51]
  126975224: N(4)-(Beta-N-acetylglucosaminyl)-L-asparaginase- like [K01444; EC 3.5.1.26]
  126966747: lysosomal acid glucosylceramidase-like [K01201; EC 3.2.1.45]
  126966769: lysosomal acid glucosylceramidase-like isoform X1 [K01201; EC 3.2.1.45]
  126966830: lysosomal acid glucosylceramidase-like isoform X1 [K01201; EC 3.2.1.45]
  126966844: lysosomal acid glucosylceramidase-like [K01201; EC 3.2.1.45]
  126970591: lysosomal acid glucosylceramidase-like [K01201; EC 3.2.1.45]
  126965380: non-lysosomal glucosylceramidase [K17108; EC 3.2.1.45]
